A KEGG organism pathway
Organism: Devosia sp. H5989 (Prokaryotes > Bacteria > Alphaproteobacteria > Devosia)
Derived from the reference map by orthology, which does not show that the pathway is active here.

Reaction sequence 1 (genes listed for only part of it)
1. D-Glyceraldehyde 3-phosphate + Pyruvate <=> 1-Deoxy-D-xylulose 5-phosphate. Pyruvate + D-Glyceraldehyde 3-phosphate <=> 1-Deoxy-D-xylulose 5-phosphate + CO2 (R05636, EC 2.2.1.7). Catalysed by 1-deoxy-D-xylulose-5-phosphate synthase: XM25_19375.
2. 1-Deoxy-D-xylulose 5-phosphate => 2-C-Methyl-D-erythritol 4-phosphate. Reaction R05688. No gene is listed for this step.
3. 2-C-Methyl-D-erythritol 4-phosphate => 4-(Cytidine 5'-diphospho)-2-C-methyl-D-erythritol. 2-C-Methyl-D-erythritol 4-phosphate + CTP <=> 4-(Cytidine 5'-diphospho)-2-C-methyl-D-erythritol + Diphosphate (R05633, EC 2.7.7.60). Catalysed by 2-C-methyl-D-erythritol 4-phosphate cytidylyltransferase / 2-C-methyl-D-erythritol 2,4-cyclodiphosphate synthase: ispDF (XM25_06700).
4. 4-(Cytidine 5'-diphospho)-2-C-methyl-D-erythritol => 2-Phospho-4-(cytidine 5'-diphospho)-2-C-methyl-D-erythritol. 4-(Cytidine 5'-diphospho)-2-C-methyl-D-erythritol + ATP <=> 2-Phospho-4-(cytidine 5'-diphospho)-2-C-methyl-D-erythritol + ADP (R05634, EC 2.7.1.148). Catalysed by 4-diphosphocytidyl-2-C-methyl-D-erythritol kinase: XM25_01565.
5. 2-Phospho-4-(cytidine 5'-diphospho)-2-C-methyl-D-erythritol => 2-C-Methyl-D-erythritol 2,4-cyclodiphosphate. 2-Phospho-4-(cytidine 5'-diphospho)-2-C-methyl-D-erythritol <=> 2-C-Methyl-D-erythritol 2,4-cyclodiphosphate + CMP (R05637, EC 4.6.1.12). Catalysed by 2-C-methyl-D-erythritol 4-phosphate cytidylyltransferase / 2-C-methyl-D-erythritol 2,4-cyclodiphosphate synthase: ispDF.
6. 2-C-Methyl-D-erythritol 2,4-cyclodiphosphate => 1-Hydroxy-2-methyl-2-butenyl 4-diphosphate. 2-C-Methyl-D-erythritol 2,4-cyclodiphosphate + 2 Reduced ferredoxin <=> 1-Hydroxy-2-methyl-2-butenyl 4-diphosphate + H2O + 2 Oxidized ferredoxin (R08689, EC 1.17.7.1). Catalysed by (E)-4-hydroxy-3-methylbut-2-enyl-diphosphate synthase: ispG (XM25_16905). Alternatively: 1-Hydroxy-2-methyl-2-butenyl 4-diphosphate + H2O + Oxidized flavodoxin <=> 2-C-Methyl-D-erythritol 2,4-cyclodiphosphate + Reduced flavodoxin (R10859, EC 1.17.7.3). Catalysed by (E)-4-hydroxy-3-methylbut-2-enyl-diphosphate synthase: ispG.
7. 1-Hydroxy-2-methyl-2-butenyl 4-diphosphate => Isopentenyl diphosphate. 1-Hydroxy-2-methyl-2-butenyl 4-diphosphate + 2 Reduced ferredoxin + 2 H+ <=> Isopentenyl diphosphate + 2 Oxidized ferredoxin + H2O (R05884, EC 1.17.7.4). Catalysed by 4-hydroxy-3-methylbut-2-en-1-yl diphosphate reductase: ispH (XM25_01665).
8. Isopentenyl diphosphate <=> Dimethylallyl diphosphate. Reaction R01123. No gene is listed for this step.

Reaction sequence 2 (genes listed for only part of it)
1. Dimethylallyl diphosphate + Isopentenyl diphosphate => Geranyl diphosphate. Dimethylallyl diphosphate + Isopentenyl diphosphate <=> Diphosphate + Geranyl diphosphate (R01658, EC 2.5.1.1). Catalysed by farnesyl diphosphate synthase: XM25_16885.
2. Geranyl diphosphate + Isopentenyl diphosphate => trans,trans-Farnesyl diphosphate. Geranyl diphosphate + Isopentenyl diphosphate <=> Diphosphate + trans,trans-Farnesyl diphosphate (R02003, EC 2.5.1.10). Catalysed by farnesyl diphosphate synthase: XM25_16885.
3. trans,trans-Farnesyl diphosphate + Isopentenyl diphosphate => Geranylgeranyl diphosphate. Reaction R02061. No gene is listed for this step.

Further reactions
- Acetyl-CoA <=> Acetoacetyl-CoA. 2 Acetyl-CoA <=> CoA + Acetoacetyl-CoA (R00238, EC 2.3.1.9). Catalysed by acetyl-CoA C-acetyltransferase: XM25_14545, XM25_08380.
- 1-Hydroxy-2-methyl-2-butenyl 4-diphosphate => Dimethylallyl diphosphate. Dimethylallyl diphosphate + 2 Oxidized ferredoxin + H2O <=> 1-Hydroxy-2-methyl-2-butenyl 4-diphosphate + 2 Reduced ferredoxin + 2 H+ (R08210, EC 1.17.7.4). Catalysed by 4-hydroxy-3-methylbut-2-en-1-yl diphosphate reductase: ispH.
- trans,trans-Farnesyl diphosphate => di-trans,poly-cis-Undecaprenyl diphosphate. trans,trans-Farnesyl diphosphate + 8 Isopentenyl diphosphate <=> di-trans,poly-cis-Undecaprenyl diphosphate + 8 Diphosphate (R06447, EC 2.5.1.31). Catalysed by undecaprenyl diphosphate synthase: XM25_05955.
- trans,trans-Farnesyl diphosphate => all-trans-Octaprenyl diphosphate. trans,trans-Farnesyl diphosphate + 5 Isopentenyl diphosphate <=> all-trans-Octaprenyl diphosphate + 5 Diphosphate (R09248, EC 2.5.1.90). Catalysed by octaprenyl-diphosphate synthase: XM25_01600.

Compounds on the reference map, across all species
Pyruvate; Acetyl-CoA; D-Glyceraldehyde 3-phosphate; Isopentenyl diphosphate; Dimethylallyl diphosphate; Acetoacetyl-CoA; Geranyl diphosphate; Geranylgeranyl diphosphate; (S)-3-Hydroxy-3-methylglutaryl-CoA; (R)-Mevalonate; trans,trans-Farnesyl diphosphate; (R)-5-Phosphomevalonate; (2E,6E)-Farnesol; (R)-5-Diphosphomevalonate; all-trans-Hexaprenyl diphosphate; cis-1,4-Polyisoprene; 2-trans,6-trans-Farnesal; all-trans-Nonaprenyl diphosphate; all-trans-Octaprenyl diphosphate; all-trans-Heptaprenyl diphosphate; Protein C-terminal S-farnesyl-L-cysteine; di-trans,poly-cis-Undecaprenyl diphosphate; Protein C-terminal S-farnesyl-L-cysteine methyl ester; Phytyl diphosphate; ditrans,polycis-Polyprenyl diphosphate; Polyprenol; 2-C-Methyl-D-erythritol 4-phosphate; 4-(Cytidine 5'-diphospho)-2-C-methyl-D-erythritol; 2-Phospho-4-(cytidine 5'-diphospho)-2-C-methyl-D-erythritol; 1-Deoxy-D-xylulose 5-phosphate; 2-C-Methyl-D-erythritol 2,4-cyclodiphosphate; 1-Hydroxy-2-methyl-2-butenyl 4-diphosphate; Isoprene; 2-cis,6-trans-Farnesyl diphosphate; all-trans-Decaprenyl diphosphate; trans,octacis-Decaprenyl diphosphate; Farnesylcysteine; 2-cis,6-cis-Farnesyl diphosphate; tritrans,heptacis-Undecaprenyl diphosphate; trans,polycis-Polyprenyl diphosphate; S-Farnesyl protein; trans,trans-Farnesyl phosphate; Isopentenyl phosphate; (R)-Mevalonate 3-phosphate; (R)-Mevalonate 3,5-bisphosphate; trans-Anhydromevalonate 5-phosphate

The pathway described above: Terpenoid backbone biosynthesis - Devosia sp. H5989
KEGG pathway deq00900
Class: Metabolism > Metabolism of terpenoids and polyketides

Terpenoids, also known as isoprenoids, are a large class of natural products consisting of isoprene (C5) units. There are two biosynthetic pathways, the mevalonate pathway and the non-mevalonate pathway or the MEP/DOXP pathway, for the terpenoid building blocks: isopentenyl diphosphate (IPP) and dimethylallyl diphosphate (DMAPP). The action of prenyltransferases then generates higher-order building blocks: geranyl diphosphate (GPP), farsenyl diphosphate (FPP), and geranylgeranyl diphosphate (GGPP), which are the precursors of monoterpenoids (C10), sesquiterpenoids (C15), and diterpenoids (C20), respectively. Condensation of these building blocks gives rise to the precursors of sterols (C30) and carotenoids (C40). The MEP/DOXP pathway is absent in higher animals and fungi, but in green plants the MEP/DOXP and mevalonate pathways co-exist in separate cellular compartments. The MEP/DOXP pathway, operating in the plastids, is responsible for the formation of essential oil monoterpenes and linalyl acetate, some sesquiterpenes, diterpenes, and carotenoids and phytol. The mevalonate pathway, operating in the cytosol, gives rise to triterpenes, sterols, and most sesquiterpenes.

Related pathways
- Glycolysis / Gluconeogenesis; Ubiquinone and other terpenoid-quinone biosynthesis; Cysteine and methionine metabolism; Carotenoid biosynthesis
